Organism: Brachybacterium muris UCD-AY4. Proteins placed by automatic annotation (unreviewed entries).

Sub-pathway: D-ribose 5-phosphate from beta-D-ribopyranose
Step 1 of 2: D-ribose pyranase (EC 5.4.99.62). Genes: rbsD (D641_0113870, A0A022KQ01)
  beta-D-ribopyranose = beta-D-ribofuranose [RHEA:25432]
Step 2 of 2: ribokinase (EC 2.7.1.15). Genes: rbsK (D641_0113865, A0A022KXP1)
  D-ribose + ATP = D-ribose 5-phosphate + ADP + H(+) [RHEA:13697]

Pathway: D-ribose degradation (carbohydrate metabolism) in Brachybacterium muris UCD-AY4.
